Organism: Rattus norvegicus (translated from human by orthology)

Regulation collected from pathway and interaction resources:
1. Creb1 (Cyclic AMP-responsive element-binding protein 1) activates [this gene product] [SPIKE; PMID 20864035]
2. A6JUZ0 represses transcription of [this gene product] [GOA, SIGNOR; PMID 20440264]
3. Binding partners, no direction known: Col2a1 [HPRD, SPIKE; PMID 11724554, 16189514]

Target: Col9a3
Identifier: D3ZX71